Isopentenyl diphosphate biosynthesis via DXP pathway in Geobacter pickeringii

Class: Isoprenoid biosynthesis. Proteins placed by automatic annotation (unreviewed entries).

Sub-pathway: isopentenyl diphosphate from 1-deoxy-D-xylulose 5-phosphate
Step 1 of 6: 1-deoxy-D-xylulose-5-phosphate reductoisomerase (EC 1.1.1.267). Genes: dxr (GPICK_06035, A0A0B5BFZ3)
  2-C-methyl-D-erythritol 4-phosphate + NADP(+) = 1-deoxy-D-xylulose 5-phosphate + NADPH + H(+) [RHEA:13717]
Step 2 of 6: 2-C-methyl-D-erythritol 4-phosphate cytidylyltransferase (EC 2.7.7.60). Genes: ispD (GPICK_00295, A0A0B5B677)
  2-C-methyl-D-erythritol 4-phosphate + CTP + H(+) = 4-CDP-2-C-methyl-D-erythritol + diphosphate [RHEA:13429]
Step 3 of 6: 4-(cytidine 5'-diphospho)-2-C-methyl-D-erythritol kinase (EC 2.7.1.148). Genes: ispE (GPICK_03915, A0A0B5BC61)
  4-CDP-2-C-methyl-D-erythritol + ATP = 4-CDP-2-C-methyl-D-erythritol 2-phosphate + ADP + H(+) [RHEA:18437]
Step 4 of 6: 2-C-methyl-D-erythritol 2,4-cyclodiphosphate synthase (EC 4.6.1.12). Genes: ispF (GPICK_00290, A0A0B5B644)
  4-CDP-2-C-methyl-D-erythritol 2-phosphate = 2-C-methyl-D-erythritol 2,4-cyclic diphosphate + CMP [RHEA:23864]
Step 5 of 6: (E)-4-hydroxy-3-methylbut-2-enyl-diphosphate synthase (flavodoxin) (EC 1.17.7.3). Genes: ispG (GPICK_08835, A0A0B5BE71)
  (2E)-4-hydroxy-3-methylbut-2-enyl diphosphate + oxidized [flavodoxin] + H2O + 2 H(+) = 2-C-methyl-D-erythritol 2,4-cyclic diphosphate + reduced [flavodoxin] [RHEA:43604]
Step 6 of 6: 4-hydroxy-3-methylbut-2-enyl diphosphate reductase (EC 1.17.7.4). Genes: ispH (GPICK_03740, A0A0B5B7P7)
  dimethylallyl diphosphate + 2 oxidized [2Fe-2S]-[ferredoxin] + H2O = (2E)-4-hydroxy-3-methylbut-2-enyl diphosphate + 2 reduced [2Fe-2S]-[ferredoxin] + 2 H(+) [RHEA:24825]
  isopentenyl diphosphate + 2 oxidized [2Fe-2S]-[ferredoxin] + H2O = (2E)-4-hydroxy-3-methylbut-2-enyl diphosphate + 2 reduced [2Fe-2S]-[ferredoxin] + 2 H(+) [RHEA:24488]
